Glycolysis / Gluconeogenesis - Rhizobium grahamii
KEGG pathway rgr00010
Organism: Rhizobium grahamii (Prokaryotes > Bacteria > Alphaproteobacteria > Rhizobium)
The steps and any description are KEGG's general ones. This genome's genes are matched to them by orthology.
Class: Metabolism > Carbohydrate metabolism

Glycolysis, core module involving three-carbon compounds (module M00002, complete in this genome)
1. Glycerone phosphate <=> D-Glyceraldehyde 3-phosphate. D-Glyceraldehyde 3-phosphate <=> Glycerone phosphate (R01015, EC 5.3.1.1). Catalysed by triosephosphate isomerase (TIM): FZ934_06525.
2. D-Glyceraldehyde 3-phosphate <=> 3-Phospho-D-glyceroyl phosphate. D-Glyceraldehyde 3-phosphate + Orthophosphate + NAD+ <=> 3-Phospho-D-glyceroyl phosphate + NADH + H+ (R01061, EC 1.2.1.12). Catalysed by glyceraldehyde 3-phosphate dehydrogenase (phosphorylating): gap (FZ934_13015), FZ934_27115.
3. 3-Phospho-D-glyceroyl phosphate <=> 3-Phospho-D-glycerate. ATP + 3-Phospho-D-glycerate <=> ADP + 3-Phospho-D-glyceroyl phosphate (R01512, EC 2.7.2.3). Catalysed by phosphoglycerate kinase: FZ934_13030.
4. 3-Phospho-D-glycerate <=> 2-Phospho-D-glycerate. 2-Phospho-D-glycerate <=> 3-Phospho-D-glycerate (R01518, EC 5.4.2.11). Catalysed by 2,3-bisphosphoglycerate-dependent phosphoglycerate mutase: FZ934_17565, FZ934_21050.
5. 2-Phospho-D-glycerate <=> Phosphoenolpyruvate. 2-Phospho-D-glycerate <=> Phosphoenolpyruvate + H2O (R00658, EC 4.2.1.11). Catalysed by enolase 1/2/3: FZ934_06065.
6. Phosphoenolpyruvate => Pyruvate. ATP + Pyruvate <=> ADP + Phosphoenolpyruvate (R00200, EC 2.7.1.40). Catalysed by pyruvate kinase: pyk (FZ934_13270).

Pyruvate oxidation, pyruvate => acetyl-CoA (module M00307, complete in this genome)
1. Pyruvate + Thiamin diphosphate => 2-(alpha-Hydroxyethyl)thiamine diphosphate. Pyruvate + Thiamin diphosphate <=> 2-(alpha-Hydroxyethyl)thiamine diphosphate + CO2 (R00014, EC 1.2.4.1). Catalysed by pyruvate dehydrogenase E1 component subunit alpha: pdhA (FZ934_06075); pyruvate dehydrogenase E1 component subunit beta: FZ934_06080.
2. 2-(alpha-Hydroxyethyl)thiamine diphosphate + Enzyme N6-(lipoyl)lysine <=> [Dihydrolipoyllysine-residue acetyltransferase] S-acetyldihydrolipoyllysine + Thiamin diphosphate (R03270, EC 1.2.4.1). Catalysed by pyruvate dehydrogenase E1 component subunit alpha: pdhA; pyruvate dehydrogenase E1 component subunit beta: FZ934_06080.
3. [Dihydrolipoyllysine-residue acetyltransferase] S-acetyldihydrolipoyllysine <=> Acetyl-CoA + Enzyme N6-(dihydrolipoyl)lysine. Acetyl-CoA + Enzyme N6-(dihydrolipoyl)lysine <=> CoA + [Dihydrolipoyllysine-residue acetyltransferase] S-acetyldihydrolipoyllysine (R02569, EC 2.3.1.12). Catalysed by pyruvate dehydrogenase E2 component (dihydrolipoyllysine-residue acetyltransferase): FZ934_06085.
* Alternative to steps 1-3: Pyruvate => Acetyl-CoA. Pyruvate + CoA + NAD+ <=> Acetyl-CoA + CO2 + NADH + H+ (R00209, EC 1.2.1.104). Catalysed by pyruvate dehydrogenase E1 component subunit alpha: pdhA; pyruvate dehydrogenase E1 component subunit beta: FZ934_06080; dihydrolipoyl dehydrogenase: lpdA (FZ934_06100), FZ934_15085, lpdA (FZ934_27360); pyruvate dehydrogenase E2 component (dihydrolipoyllysine-residue acetyltransferase): FZ934_06085.
4. Enzyme N6-(dihydrolipoyl)lysine <=> Enzyme N6-(lipoyl)lysine. Enzyme N6-(dihydrolipoyl)lysine + NAD+ <=> Enzyme N6-(lipoyl)lysine + NADH + H+ (R07618, EC 1.8.1.4). Catalysed by dihydrolipoyl dehydrogenase: lpdA, FZ934_15085.

Glycolysis (Embden-Meyerhof pathway), glucose => pyruvate (module M00001, partly present)
1. alpha-D-Glucose => alpha-D-Glucose 6-phosphate. ATP + alpha-D-Glucose <=> ADP + alpha-D-Glucose 6-phosphate (R01786, EC 2.7.1.2). Catalysed by glucokinase: FZ934_17550. Alternatively: Polyphosphate + alpha-D-Glucose <=> Polyphosphate + alpha-D-Glucose 6-phosphate (R02189, EC 2.7.1.63). Catalysed by polyphosphate glucokinase: FZ934_21565.
2. alpha-D-Glucose 6-phosphate <=> D-Fructose 6-phosphate (R13199, EC 5.3.1.9). Catalysed by glucose-6-phosphate isomerase: FZ934_18795.
3. D-Fructose 6-phosphate => D-Fructose 1,6-bisphosphate. Reaction R00756 or R05805. No gene is listed for this step.
4. D-Fructose 1,6-bisphosphate <=> Glycerone phosphate + D-Glyceraldehyde 3-phosphate (R01068, EC 4.1.2.13). Catalysed by fructose-bisphosphate aldolase, class I: FZ934_13035.
5. Glycerone phosphate <=> D-Glyceraldehyde 3-phosphate. Reaction R01015 (FZ934_06525), as in step 1 of module M00002.
6. D-Glyceraldehyde 3-phosphate <=> 3-Phospho-D-glyceroyl phosphate. Reaction R01061 (gap, FZ934_27115), as in step 2 of module M00002.
7. 3-Phospho-D-glyceroyl phosphate <=> 3-Phospho-D-glycerate. Reaction R01512 (FZ934_13030), as in step 3 of module M00002.
8. 3-Phospho-D-glycerate <=> 2-Phospho-D-glycerate. Reaction R01518 (FZ934_17565, FZ934_21050), as in step 4 of module M00002.
9. 2-Phospho-D-glycerate <=> Phosphoenolpyruvate. Reaction R00658 (FZ934_06065), as in step 5 of module M00002.
10. Phosphoenolpyruvate => Pyruvate. Reaction R00200 (pyk), as in step 6 of module M00002.

Further reactions
* Oxaloacetate => Phosphoenolpyruvate. ATP + Oxaloacetate <=> ADP + Phosphoenolpyruvate + CO2 (R00341, EC 4.1.1.49). Catalysed by phosphoenolpyruvate carboxykinase (ATP): FZ934_16555.
* alpha-D-Glucose <=> beta-D-Glucose (R01602, EC 5.1.3.3). Catalysed by aldose 1-epimerase: FZ934_15830.
* beta-D-Glucose => beta-D-Glucose 6-phosphate. ATP + beta-D-Glucose <=> ADP + beta-D-Glucose 6-phosphate (R01600, EC 2.7.1.2). Catalysed by glucokinase: FZ934_17550.
* beta-D-Glucose => beta-D-Glucose 6-phosphate. Polyphosphate + beta-D-Glucose <=> Polyphosphate + beta-D-Glucose 6-phosphate (R02187, EC 2.7.1.63). Catalysed by polyphosphate glucokinase: FZ934_21565.
* alpha-D-Glucose 6-phosphate <=> beta-D-Glucose 6-phosphate (R02739, EC 5.3.1.9). Catalysed by glucose-6-phosphate isomerase: FZ934_18795.
* alpha-D-Glucose 6-phosphate <=> beta-D-Fructose 6-phosphate (R02740, EC 5.3.1.9). Catalysed by glucose-6-phosphate isomerase: FZ934_18795.
* D-Fructose 6-phosphate <=> D-Fructose 1,6-bisphosphate. Diphosphate + D-Fructose 6-phosphate <=> Orthophosphate + D-Fructose 1,6-bisphosphate (R00764, EC 2.7.1.90). Catalysed by diphosphate-dependent phosphofructokinase: FZ934_09350.
* Pyruvate <=> Phosphoenolpyruvate. ATP + Pyruvate + Orthophosphate <=> AMP + Phosphoenolpyruvate + Diphosphate (R00206, EC 2.7.9.1). Catalysed by pyruvate, orthophosphate dikinase: FZ934_02090.
* Acetate => Acetyl-CoA. ATP + Acetate + CoA <=> AMP + Diphosphate + Acetyl-CoA (R00235, EC 6.2.1.1). Catalysed by acetyl-CoA synthetase: FZ934_14770.
* Acetaldehyde <=> Acetate. Acetaldehyde + NAD+ + H2O <=> Acetate + NADH + H+ (R00710, EC 1.2.1.3). Catalysed by aldehyde dehydrogenase (NAD+): FZ934_20125, FZ934_21250, FZ934_25625.
* Acetaldehyde <=> Acetate. Acetaldehyde + NADP+ + H2O <=> Acetate + NADPH + H+ (R00711, EC 1.2.1.-). Catalysed by aldehyde dehydrogenase: FZ934_09810.
* Ethanol <=> Acetaldehyde. Ethanol + NADP+ <=> Acetaldehyde + NADPH + H+ (R00746, EC 1.1.1.2). Catalysed by alcohol dehydrogenase (NADP+): FZ934_08880.
* Ethanol <=> Acetaldehyde. Ethanol + NAD+ <=> Acetaldehyde + NADH + H+ (R00754, EC 1.1.1.1). Catalysed by S-(hydroxymethyl)glutathione dehydrogenase / alcohol dehydrogenase: FZ934_06925, FZ934_26495; alcohol dehydrogenase, propanol-preferring: FZ934_02630.
* D-Glucose 1-phosphate <=> alpha-D-Glucose 6-phosphate (R00959, EC 5.4.2.2). Catalysed by phosphoglucomutase: FZ934_13685.

Modules complete in this genome
* Glycolysis, core module involving three-carbon compounds (M00002)
* Pyruvate oxidation, pyruvate => acetyl-CoA (M00307)
